Glycerophospholipid metabolism - Jeotgalibaca arthritidis
KEGG pathway jar00564
Organism: Jeotgalibaca arthritidis (Prokaryotes > Bacteria > Bacilli > Jeotgalibaca)
Derived from the reference map by orthology, which does not show that the pathway is active here.
Class: Metabolism > Lipid metabolism

## Phosphatidylethanolamine (PE) biosynthesis, PA => PS => PE (module M00093, complete in this genome)
1) Phosphatidate => CDP-diacylglycerol. CTP + Phosphatidate <=> Diphosphate + CDP-diacylglycerol (R01799, EC 2.7.7.41). Catalysed by phosphatidate cytidylyltransferase: G7057_11135.
2) CDP-diacylglycerol => Phosphatidylserine. CDP-diacylglycerol + L-Serine <=> CMP + Phosphatidylserine (R01800, EC 2.7.8.8). Catalysed by CDP-diacylglycerol---serine O-phosphatidyltransferase: G7057_06570.
3) Phosphatidylserine => Phosphatidylethanolamine. Phosphatidylserine <=> Phosphatidylethanolamine + CO2 (R02055, EC 4.1.1.65). Catalysed by phosphatidylserine decarboxylase: G7057_06575.

## Further reactions
1,2-Diacyl-sn-glycerol => Phosphatidate. ATP + 1,2-Diacyl-sn-glycerol <=> ADP + Phosphatidate (R02240, EC 2.7.1.107). Catalysed by diacylglycerol kinase (ATP): G7057_07370.
sn-Glycero-3-phosphocholine => sn-Glycerol 3-phosphate + Choline. sn-Glycero-3-phosphocholine + H2O <=> Choline + sn-Glycerol 3-phosphate (R01030, EC 3.1.4.46). Catalysed by glycerophosphoryl diester phosphodiesterase: G7057_11435.
sn-Glycerol 3-phosphate <=> Glycerone phosphate. sn-Glycerol 3-phosphate + NAD+ <=> Glycerone phosphate + NADH + H+ (R00842, EC 1.1.1.94). Catalysed by glycerol-3-phosphate dehydrogenase (NAD(P)+): G7057_07145.
1-Acyl-sn-glycerol 3-phosphate => Phosphatidate. Phosphatidate + CoA <=> 1-Acyl-sn-glycerol 3-phosphate + Acyl-CoA (R02241, EC 2.3.1.51). Catalysed by 1-acyl-sn-glycerol-3-phosphate acyltransferase: G7057_11165.
sn-Glycerol 3-phosphate <=> Glycerone phosphate. sn-Glycerol 3-phosphate + NADP+ <=> Glycerone phosphate + NADPH + H+ (R00844, EC 1.1.1.94). Catalysed by glycerol-3-phosphate dehydrogenase (NAD(P)+): G7057_07145.
sn-Glycerol 3-phosphate <=> Glycerone phosphate. sn-Glycerol 3-phosphate + Oxygen <=> Glycerone phosphate + Hydrogen peroxide (R00846, EC 1.1.3.21). Catalysed by alpha-glycerophosphate oxidase: glpO (G7057_00880).
sn-Glycerol 3-phosphate => 1-Acyl-sn-glycerol 3-phosphate. Acyl phosphate + sn-Glycerol 3-phosphate <=> 1-Acyl-sn-glycerol 3-phosphate + Orthophosphate (R12241, EC 2.3.1.275). Catalysed by acyl phosphate:glycerol-3-phosphate acyltransferase: plsY (G7057_10775).
sn-Glycero-3-phosphoethanolamine => Ethanolamine + sn-Glycerol 3-phosphate. sn-Glycero-3-phosphoethanolamine + H2O <=> Ethanolamine + sn-Glycerol 3-phosphate (R01470, EC 3.1.4.46). Catalysed by glycerophosphoryl diester phosphodiesterase: G7057_11435.
CDP-diacylglycerol => Phosphatidylglycerophosphate. CDP-diacylglycerol + sn-Glycerol 3-phosphate <=> CMP + Phosphatidylglycerophosphate (R01801, EC 2.7.8.5). Catalysed by CDP-diacylglycerol---glycerol-3-phosphate 3-phosphatidyltransferase: pgsA (G7057_10285).
Phosphatidylglycerophosphate => Phosphatidylglycerol. Phosphatidylglycerophosphate + H2O <=> Phosphatidylglycerol + Orthophosphate (R02029, EC 3.1.3.27). Catalysed by phosphatidylglycerophosphatase: G7057_09090.
CDP-diacylglycerol + Phosphatidylglycerol => Cardiolipin. Phosphatidylglycerol + CDP-diacylglycerol <=> Cardiolipin + CMP (R02030, EC 2.7.8.41). Catalysed by cardiolipin synthase (CMP-forming): G7057_03240.
Phosphatidylglycerol => Cardiolipin. 2 Phosphatidylglycerol <=> Cardiolipin + Glycerol (R07390, EC 2.7.8.-). Catalysed by cardiolipin synthase A/B: cls (G7057_09810).

## Modules complete in this genome
Phosphatidylethanolamine (PE) biosynthesis, PA => PS => PE (M00093)
